Organism: Miscanthus sinensis
Source: MapMan bin assignment (PLAZA 5.0)

Genes assigned to this bin (13):
Misin01G104000, Misin02G091600, Misin03G205300, Misin03G355900, Misin04G204500, Misin04G385700, Misin05G350300, Misin06G344600, Misin09G021500, Misin09G090200, Misin10G071800, Misin14G040200, Misin15G042200

MapMan bin: RNA biosynthesis > transcriptional regulation > transcription factor (PHD)
Identifier: 15.5.29
Parent bin: RNA biosynthesis > transcriptional regulation
